Nicotinate and nicotinamide metabolism - Pogoniulus pusillus (red-fronted tinkerbird)
KEGG pathway ppus00760
Organism: Pogoniulus pusillus (red-fronted tinkerbird) (Eukaryotes > Animals > Birds > other Telluraves)
The steps and any description are KEGG's general ones. This genome's genes are matched to them by orthology.
Only part of this genome's gene assignments is listed here.
Class: Metabolism > Metabolism of cofactors and vitamins

[Reactions]
Nicotinate D-ribonucleotide <=> Deamino-NAD+. ATP + Nicotinate D-ribonucleotide <=> Diphosphate + Deamino-NAD+ (R03005, EC 2.7.7.1, 2.7.7.18). Catalysed by nicotinamide mononucleotide adenylyltransferase: NMNAT2 (135177708), NMNAT3 (135187071), NMNAT1 (135190686).
Deamino-NAD+ => NAD+. ATP + Deamino-NAD+ + L-Glutamine + H2O <=> AMP + Diphosphate + NAD+ + L-Glutamate (R00257, EC 6.3.5.1). Catalysed by NAD+ synthase (glutamine-hydrolysing): NADSYN1 (135185881).
Nicotinate D-ribonucleotide <=> Nicotinate. Nicotinate D-ribonucleotide + Diphosphate + ADP + Orthophosphate <=> Nicotinate + 5-Phospho-alpha-D-ribose 1-diphosphate + ATP + H2O + H+ (R01724, EC 6.3.4.21). Catalysed by nicotinate phosphoribosyltransferase: NAPRT (135181329).
Nicotinate D-ribonucleotide => Nicotinate D-ribonucleoside. Nicotinate D-ribonucleotide + H2O <=> Nicotinate D-ribonucleoside + Orthophosphate (R03346, EC 3.1.3.5). Catalysed by 5'-nucleotidase: NT5C2 (135175973), NT5C1B (135176928), NT5C (135179351), NT5M (135180813), 135185940, NT5C1A (135190817), 135192359; 5'-nucleotidase: NT5E (135189240).
Nicotinate D-ribonucleoside <=> Nicotinate. Nicotinate D-ribonucleoside + Orthophosphate <=> Nicotinate + alpha-D-Ribose 1-phosphate + H+ (R02295, EC 2.4.2.1). Catalysed by purine-nucleoside phosphorylase: PNP (135184245).
Nicotinate D-ribonucleoside => Nicotinate D-ribonucleotide. Nicotinate D-ribonucleotide + ADP <=> Nicotinate D-ribonucleoside + ATP (R03347, EC 2.7.1.173). Catalysed by nicotinamide/nicotinate riboside kinase: 135182993, NMRK2 (135192224), NMRK1 (135193072).
Deamino-NAD+ => Nicotinate D-ribonucleotide. Deamino-NAD+ + H2O <=> AMP + Nicotinate D-ribonucleotide (R03004, EC 3.6.1.22, 3.6.1.9). Catalysed by ectonucleotide pyrophosphatase/phosphodiesterase family member 1/3: ENPP1 (135189529), ENPP3 (135189584); NAD+ diphosphatase: NUDT12 (135173329), NUDT13 (135176514).
NAD+ => Nicotinamide. NAD+ + H2O <=> Nicotinamide + ADP-ribose (R00102, EC 3.2.2.6). Catalysed by ADP-ribosyl cyclase 1: 135179506; ADP-ribosyl cyclase 2: 135179507; NAD(+) hydrolase SARM1: SARM1 (135187598).
1-Methylnicotinamide => N1-Methyl-4-pyridone-5-carboxamide. 1-Methylnicotinamide + Oxygen + H2O <=> N1-Methyl-4-pyridone-5-carboxamide + Hydrogen peroxide + H+ (R04085, EC 1.2.3.1). Catalysed by aldehyde oxidase: AOX1 (135183384).
1-Methylnicotinamide => N1-Methyl-2-pyridone-5-carboxamide. 1-Methylnicotinamide + Oxygen + H2O <=> N1-Methyl-2-pyridone-5-carboxamide + Hydrogen peroxide + H+ (R08408, EC 1.2.3.1). Catalysed by aldehyde oxidase: AOX1.
NAD+ => Nicotinamide D-ribonucleotide. NAD+ + H2O <=> AMP + Nicotinamide D-ribonucleotide (R00103, EC 3.6.1.22, 3.6.1.9). Catalysed by ectonucleotide pyrophosphatase/phosphodiesterase family member 1/3: ENPP1, ENPP3; NAD+ diphosphatase: NUDT12, NUDT13.
Nicotinamide D-ribonucleotide <=> NAD+. ATP + Nicotinamide D-ribonucleotide <=> Diphosphate + NAD+ (R00137, EC 2.7.7.1, 2.7.7.18). Catalysed by nicotinamide mononucleotide adenylyltransferase: NMNAT2, NMNAT3, NMNAT1.
NAD+ => NADP+. ATP + NAD+ <=> ADP + NADP+ (R00104, EC 2.7.1.23). Catalysed by NAD+ kinase: NADK (135190575), NADK2 (135193055).
NADP+ => Nicotinamide. NADP+ + Nicotinate <=> Nicotinamide + Nicotinic acid adenine dinucleotide phosphate (R00119, EC 2.4.99.20). Catalysed by ADP-ribosyl cyclase 1: 135179506; ADP-ribosyl cyclase 2: 135179507.
NAD+ => Nicotinamide. NAD+ + Histone N6-acetyl-L-lysine + H2O <=> Nicotinamide + Histone-L-lysine + O-Acetyl-ADP-ribose + H+ (R10633, EC 2.3.1.286). Catalysed by NAD-dependent protein deacetylase sirtuin 1: SIRT1 (135176290); NAD-dependent protein deacetylase sirtuin 3: SIRT3 (135186100); NAD-dependent protein deacetylase/lipoamidase sirtuin 4: SIRT4 (135188779); NAD-dependent protein deacetylase sirtuin 5: SIRT5 (135184850); NAD-dependent protein deacetylase sirtuin 6: SIRT6 (135192237); NAD-dependent protein deacetylase sirtuin 7: SIRT7 (135179252).
NAD+ => Nicotinamide. NAD+ + Protein N6-acetyl-L-lysine + H2O <=> Nicotinamide + Protein lysine + O-Acetyl-ADP-ribose + H+ (R10634, EC 2.3.1.286). Catalysed by NAD-dependent protein deacetylase sirtuin 1: SIRT1; NAD-dependent protein deacetylase sirtuin 3: SIRT3; NAD-dependent protein deacetylase/lipoamidase sirtuin 4: SIRT4; NAD-dependent protein deacetylase sirtuin 5: SIRT5; NAD-dependent protein deacetylase sirtuin 6: SIRT6; NAD-dependent protein deacetylase sirtuin 7: SIRT7.
NAD+ <=> NADP+. NADPH + NAD+ + H+ <=> NADP+ + NADH + H+ (R13176, EC 7.1.1.1). Catalysed by proton-translocating NAD(P)+ transhydrogenase: NNT (135173253).
Nicotinamide D-ribonucleotide <=> Nicotinamide. Nicotinamide D-ribonucleotide + Diphosphate <=> Nicotinamide + 5-Phospho-alpha-D-ribose 1-diphosphate (R01271, EC 2.4.2.12). Catalysed by nicotinamide phosphoribosyltransferase: NAMPT (135174880).
Nicotinamide D-ribonucleotide => Nicotinamide-beta-riboside. Nicotinamide D-ribonucleotide + H2O <=> Nicotinamide-beta-riboside + Orthophosphate (R02323, EC 3.1.3.5). Catalysed by 5'-nucleotidase: NT5C2, NT5C1B, NT5C, NT5M, 135185940, NT5C1A, 135192359; 5'-nucleotidase: NT5E.
Nicotinamide-beta-riboside <=> Nicotinamide. Nicotinamide-beta-riboside + Orthophosphate <=> Nicotinamide + alpha-D-Ribose 1-phosphate (R02294, EC 2.4.2.1). Catalysed by purine-nucleoside phosphorylase: PNP.
Nicotinamide-beta-riboside => Nicotinamide D-ribonucleotide. ATP + Nicotinamide-beta-riboside <=> ADP + Nicotinamide D-ribonucleotide (R02324, EC 2.7.1.22). Catalysed by nicotinamide/nicotinate riboside kinase: 135182993, NMRK2, NMRK1.
